Organism: Xiphophorus maculatus. Proteins placed by automatic annotation (unreviewed entries).

Other members. Genes: ENSXMAG00000009423.2 (M4A4Q3)

Pathway: 5-phospho-alpha-D-ribose 1-diphosphate biosynthesis (metabolic intermediate biosynthesis) in Xiphophorus maculatus.
